# Peptidoglycan biosynthesis - Aeromonas allosaccharophila
KEGG pathway aall00550
Organism: Aeromonas allosaccharophila (Prokaryotes > Bacteria > other Gammaproteobacteria > Aeromonas)
Derived from the reference map by orthology, which does not show that the pathway is active here.
Class: Metabolism > Glycan biosynthesis and metabolism

[Reactions]
* UDP-N-acetyl-alpha-D-glucosamine => UDP-N-acetyl-3-(1-carboxyvinyl)-D-glucosamine. Phosphoenolpyruvate + UDP-N-acetyl-alpha-D-glucosamine <=> UDP-N-acetyl-3-(1-carboxyvinyl)-D-glucosamine + Orthophosphate (R00660, EC 2.5.1.7). Catalysed by UDP-N-acetylglucosamine 1-carboxyvinyltransferase: murA (I6G90_14225).
* UDP-N-acetyl-3-(1-carboxyvinyl)-D-glucosamine => UDP-N-acetylmuramate. UDP-N-acetylmuramate + NAD+ <=> UDP-N-acetyl-3-(1-carboxyvinyl)-D-glucosamine + NADH + H+ (R03191, EC 1.3.1.98). Catalysed by UDP-N-acetylmuramate dehydrogenase: murB (I6G90_17345).
* UDP-N-acetylmuramate => UDP-N-acetylmuramoyl-L-alanine. ATP + UDP-N-acetylmuramate + L-Alanine <=> ADP + Orthophosphate + UDP-N-acetylmuramoyl-L-alanine (R03193, EC 6.3.2.8). Catalysed by UDP-N-acetylmuramate--alanine ligase: murC (I6G90_14005).
* UDP-N-acetylmuramoyl-L-alanine => UDP-N-acetylmuramoyl-L-alanyl-D-glutamate. ATP + UDP-N-acetylmuramoyl-L-alanine + D-Glutamate <=> ADP + Orthophosphate + UDP-N-acetylmuramoyl-L-alanyl-D-glutamate (R02783, EC 6.3.2.9). Catalysed by UDP-N-acetylmuramoylalanine--D-glutamate ligase: I6G90_14020.
* UDP-N-acetylmuramoyl-L-alanyl-gamma-D-glutamyl-L-lysine + D-Alanyl-D-alanine => UDPMurNAc(oyl-L-Ala-D-gamma-Glu-L-Lys-D-Ala-D-Ala). ATP + UDP-N-acetylmuramoyl-L-alanyl-gamma-D-glutamyl-L-lysine + D-Alanyl-D-alanine <=> ADP + Orthophosphate + UDPMurNAc(oyl-L-Ala-D-gamma-Glu-L-Lys-D-Ala-D-Ala) (R04573, EC 6.3.2.10). Catalysed by UDP-N-acetylmuramoyl-tripeptide--D-alanyl-D-alanine ligase: murF (I6G90_14030).
* UDPMurNAc(oyl-L-Ala-D-gamma-Glu-L-Lys-D-Ala-D-Ala) + di-trans,poly-cis-Undecaprenyl phosphate => MurAc(oyl-L-Ala-D-gamma-Glu-L-Lys-D-Ala-D-Ala)-diphospho-undecaprenol. UDPMurNAc(oyl-L-Ala-D-gamma-Glu-L-Lys-D-Ala-D-Ala) + di-trans,poly-cis-Undecaprenyl phosphate <=> UMP + MurAc(oyl-L-Ala-D-gamma-Glu-L-Lys-D-Ala-D-Ala)-diphospho-undecaprenol (R05629, EC 2.7.8.13). Catalysed by phospho-N-acetylmuramoyl-pentapeptide-transferase: mraY (I6G90_14025).
* MurAc(oyl-L-Ala-D-gamma-Glu-L-Lys-D-Ala-D-Ala)-diphospho-undecaprenol => Undecaprenyl-diphospho-N-acetylmuramoyl-(N-acetylglucosamine)-L-alanyl-gamma-D-glutamyl-L-lysyl-D-alanyl-D-alanine. MurAc(oyl-L-Ala-D-gamma-Glu-L-Lys-D-Ala-D-Ala)-diphospho-undecaprenol + UDP-N-acetyl-alpha-D-glucosamine <=> Undecaprenyl-diphospho-N-acetylmuramoyl-(N-acetylglucosamine)-L-alanyl-gamma-D-glutamyl-L-lysyl-D-alanyl-D-alanine + UDP (R05662, EC 2.4.1.227). Catalysed by UDP-N-acetylglucosamine--N-acetylmuramyl-(pentapeptide) pyrophosphoryl-undecaprenol N-acetylglucosamine transferase: murG (I6G90_14010).
* UDP-N-acetylmuramoyl-L-alanyl-D-glutamate => UDP-N-acetylmuramoyl-L-alanyl-gamma-D-glutamyl-meso-2,6-diaminopimelate. ATP + UDP-N-acetylmuramoyl-L-alanyl-D-glutamate + meso-2,6-Diaminoheptanedioate <=> ADP + Orthophosphate + UDP-N-acetylmuramoyl-L-alanyl-gamma-D-glutamyl-meso-2,6-diaminopimelate (R02788, EC 6.3.2.13). Catalysed by UDP-N-acetylmuramoyl-L-alanyl-D-glutamate--2,6-diaminopimelate ligase: murE (I6G90_14035).
* UDP-N-acetylmuramoyl-L-alanyl-gamma-D-glutamyl-meso-2,6-diaminopimelate + D-Alanyl-D-alanine => UDP-N-acetylmuramoyl-L-alanyl-D-glutamyl-6-carboxy-L-lysyl-D-alanyl-D-alanine. ATP + UDP-N-acetylmuramoyl-L-alanyl-gamma-D-glutamyl-meso-2,6-diaminopimelate + D-Alanyl-D-alanine <=> ADP + Orthophosphate + UDP-N-acetylmuramoyl-L-alanyl-D-glutamyl-6-carboxy-L-lysyl-D-alanyl-D-alanine (R04617, EC 6.3.2.10). Catalysed by UDP-N-acetylmuramoyl-tripeptide--D-alanyl-D-alanine ligase: murF.
* UDP-N-acetylmuramoyl-L-alanyl-D-glutamyl-6-carboxy-L-lysyl-D-alanyl-D-alanine + di-trans,poly-cis-Undecaprenyl phosphate => Undecaprenyl-diphospho-N-acetylmuramoyl-L-alanyl-D-glutamyl-meso-2,6-diaminopimeloyl-D-alanyl-D-alanine. UDP-N-acetylmuramoyl-L-alanyl-D-glutamyl-6-carboxy-L-lysyl-D-alanyl-D-alanine + di-trans,poly-cis-Undecaprenyl phosphate <=> UMP + Undecaprenyl-diphospho-N-acetylmuramoyl-L-alanyl-D-glutamyl-meso-2,6-diaminopimeloyl-D-alanyl-D-alanine (R05630, EC 2.7.8.13). Catalysed by phospho-N-acetylmuramoyl-pentapeptide-transferase: mraY.
* Undecaprenyl-diphospho-N-acetylmuramoyl-L-alanyl-D-glutamyl-meso-2,6-diaminopimeloyl-D-alanyl-D-alanine => Undecaprenyl-diphospho-N-acetylmuramoyl-(N-acetylglucosamine)-L-alanyl-D-glutamyl-meso-2,6-diaminopimeloyl-D-alanyl-D-alanine. Undecaprenyl-diphospho-N-acetylmuramoyl-L-alanyl-D-glutamyl-meso-2,6-diaminopimeloyl-D-alanyl-D-alanine + UDP-N-acetyl-alpha-D-glucosamine <=> Undecaprenyl-diphospho-N-acetylmuramoyl-(N-acetylglucosamine)-L-alanyl-D-glutamyl-meso-2,6-diaminopimeloyl-D-alanyl-D-alanine + UDP (R05032, EC 2.4.1.227). Catalysed by UDP-N-acetylglucosamine--N-acetylmuramyl-(pentapeptide) pyrophosphoryl-undecaprenol N-acetylglucosamine transferase: murG.
* UDP-N-acetyl-3-(1-carboxyvinyl)-D-glucosamine => UDP-N-acetylmuramate. UDP-N-acetylmuramate + NADP+ <=> UDP-N-acetyl-3-(1-carboxyvinyl)-D-glucosamine + NADPH + H+ (R03192, EC 1.3.1.98). Catalysed by UDP-N-acetylmuramate dehydrogenase: murB.
* D-Alanine <=> D-Alanyl-D-alanine. ATP + 2 D-Alanine <=> ADP + Orthophosphate + D-Alanyl-D-alanine (R01150, EC 6.3.2.4). Catalysed by D-alanine-D-alanine ligase: I6G90_06825.
* trans,trans-Farnesyl diphosphate => di-trans,poly-cis-Undecaprenyl diphosphate. trans,trans-Farnesyl diphosphate + 8 Isopentenyl diphosphate <=> di-trans,poly-cis-Undecaprenyl diphosphate + 8 Diphosphate (R06447, EC 2.5.1.31). Catalysed by undecaprenyl diphosphate synthase: uppS (I6G90_21000).
* di-trans,poly-cis-Undecaprenyl diphosphate => di-trans,poly-cis-Undecaprenyl phosphate. di-trans,poly-cis-Undecaprenyl diphosphate + H2O <=> di-trans,poly-cis-Undecaprenyl phosphate + Orthophosphate (R05627, EC 3.6.1.27). Catalysed by undecaprenyl-diphosphatase: bacA (I6G90_15215); undecaprenyl-diphosphatase: I6G90_19395.

[Other genes on the map]
* mtgA (I6G90_04050): monofunctional biosynthetic peptidoglycan transglycosylase [K03814; EC 2.4.99.28]
* I6G90_10655: PBP1A family penicillin-binding protein [K05366; EC 2.4.99.28, 3.4.16.4]
* mrcB (I6G90_12415): penicillin-binding protein 1B [K05365; EC 2.4.99.28, 3.4.16.4]
* pbpC (I6G90_07995): penicillin-binding protein 1C [K05367; EC 2.4.99.28]
* ftsW (I6G90_14015): cell division protein FtsW [K03588; EC 2.4.99.28]
* rodA (I6G90_11010): rod shape-determining protein RodA [K05837; EC 2.4.99.28]
* mrdA (I6G90_11005): penicillin-binding protein 2 [K05515; EC 3.4.16.4]
* I6G90_14040: peptidoglycan glycosyltransferase FtsI [K03587; EC 3.4.16.4]
* I6G90_11025: D-alanyl-D-alanine carboxypeptidase [K07258; EC 3.4.16.4]
* dacB (I6G90_01875): D-alanyl-D-alanine carboxypeptidase/D-alanyl-D-alanine-endopeptidase [K07259; EC 3.4.16.4, 3.4.21.-]
